Phenylalanine metabolism - Legionella longbeachae
KEGG pathway llo00360
Organism: Legionella longbeachae (Prokaryotes > Bacteria > other Gammaproteobacteria > Legionella)
The steps and any description are KEGG's general ones. This genome's genes are matched to them by orthology.
Class: Metabolism > Amino acid metabolism

Reactions:
  4-Hydroxy-2-oxopentanoate => Acetaldehyde. Acetaldehyde + Pyruvate <=> 4-Hydroxy-2-oxopentanoate (R00750, EC 4.1.3.39). Catalysed by 4-hydroxy 2-oxovalerate aldolase: LLO_0366.
  Phenylpyruvate <=> L-Phenylalanine. L-Phenylalanine + 2-Oxoglutarate <=> Phenylpyruvate + L-Glutamate (R00694, EC 2.6.1.1, 2.6.1.9). Catalysed by aspartate aminotransferase: aspB (LLO_1324), LLO_3348; histidinol-phosphate aminotransferase: hisC (LLO_1302), hisC-2 (LLO_1342).
  Phenylpyruvate => 2-Hydroxyphenylacetate. Phenylpyruvate + Oxygen <=> 2-Hydroxyphenylacetate + CO2 (R01372, EC 1.13.11.27). Catalysed by 4-hydroxyphenylpyruvate dioxygenase: lly (LLO_0602).
  2-Phenylacetamide => Phenylacetic acid. 2-Phenylacetamide + H2O <=> Phenylacetic acid + Ammonia (R02540, EC 3.5.1.4). Catalysed by amidase: LLO_1667, LLO_1671.
  L-Phenylalanine => L-Tyrosine. Tetrahydrobiopterin + L-Phenylalanine + Oxygen <=> Dihydrobiopterin + L-Tyrosine + H2O (R01795, EC 1.14.16.1). Catalysed by phenylalanine-4-hydroxylase: phhA (LLO_2654).
